Organism: Amborella trichopoda
Source: PlantRegMap (part 5 of 14)
Method: promoter scan with the factor's binding motif, no further support

Genes with the motif in their promoter, continued:
evm_27.TU.AmTr_v1.0_scaffold00022.386 evm_27.TU.AmTr_v1.0_scaffold00038.171 evm_27.TU.AmTr_v1.0_scaffold00038.26 evm_27.TU.AmTr_v1.0_scaffold00006.184 evm_27.TU.AmTr_v1.0_scaffold00148.32 evm_27.TU.AmTr_v1.0_scaffold00077.236 evm_27.TU.AmTr_v1.0_scaffold00088.89 evm_27.TU.AmTr_v1.0_scaffold00113.16 evm_27.TU.AmTr_v1.0_scaffold00155.63 evm_27.TU.AmTr_v1.0_scaffold00210.3 evm_27.TU.AmTr_v1.0_scaffold00091.36 evm_27.TU.AmTr_v1.0_scaffold00077.104 evm_27.TU.AmTr_v1.0_scaffold00098.37 evm_27.TU.AmTr_v1.0_scaffold05727.1 evm_27.TU.AmTr_v1.0_scaffold00169.26 evm_27.TU.AmTr_v1.0_scaffold00030.126 evm_27.TU.AmTr_v1.0_scaffold00002.391 evm_27.TU.AmTr_v1.0_scaffold00065.99 evm_27.TU.AmTr_v1.0_scaffold00038.207 evm_27.TU.AmTr_v1.0_scaffold00027.44 evm_27.TU.AmTr_v1.0_scaffold00041.113 evm_27.TU.AmTr_v1.0_scaffold00045.89 evm_27.TU.AmTr_v1.0_scaffold00118.29 evm_27.TU.AmTr_v1.0_scaffold00129.102 evm_27.TU.AmTr_v1.0_scaffold00074.22
evm_27.TU.AmTr_v1.0_scaffold00017.87 evm_27.TU.AmTr_v1.0_scaffold00098.19 evm_27.TU.AmTr_v1.0_scaffold00019.453 evm_27.TU.AmTr_v1.0_scaffold00048.114 evm_27.TU.AmTr_v1.0_scaffold00010.550 evm_27.TU.AmTr_v1.0_scaffold00019.423 evm_27.TU.AmTr_v1.0_scaffold00018.12 evm_27.TU.AmTr_v1.0_scaffold00045.62 evm_27.TU.AmTr_v1.0_scaffold00099.161 evm_27.TU.AmTr_v1.0_scaffold00131.68 evm_27.TU.AmTr_v1.0_scaffold00136.62 evm_27.TU.AmTr_v1.0_scaffold00146.33 evm_27.TU.AmTr_v1.0_scaffold00037.18 evm_27.TU.AmTr_v1.0_scaffold00092.98 evm_27.TU.AmTr_v1.0_scaffold00036.44 evm_27.TU.AmTr_v1.0_scaffold00061.152 evm_27.TU.AmTr_v1.0_scaffold00007.290 evm_27.TU.AmTr_v1.0_scaffold00157.40 evm_27.TU.AmTr_v1.0_scaffold00061.219 evm_27.TU.AmTr_v1.0_scaffold00060.61 evm_27.TU.AmTr_v1.0_scaffold00014.120 evm_27.TU.AmTr_v1.0_scaffold00003.7 evm_27.TU.AmTr_v1.0_scaffold00013.138 evm_27.TU.AmTr_v1.0_scaffold00078.3 evm_27.TU.AmTr_v1.0_scaffold00110.46
evm_27.TU.AmTr_v1.0_scaffold00009.392 evm_27.TU.AmTr_v1.0_scaffold00885.1 evm_27.TU.AmTr_v1.0_scaffold02394.1 evm_27.TU.AmTr_v1.0_scaffold00058.10 evm_27.TU.AmTr_v1.0_scaffold00130.15 evm_27.TU.AmTr_v1.0_scaffold00004.295 evm_27.TU.AmTr_v1.0_scaffold00007.238 evm_27.TU.AmTr_v1.0_scaffold00157.48 evm_27.TU.AmTr_v1.0_scaffold00140.37 evm_27.TU.AmTr_v1.0_scaffold00032.242 evm_27.TU.AmTr_v1.0_scaffold00099.45 evm_27.TU.AmTr_v1.0_scaffold00011.39 evm_27.TU.AmTr_v1.0_scaffold00084.32 evm_27.TU.AmTr_v1.0_scaffold00001.38 evm_27.TU.AmTr_v1.0_scaffold00039.206 evm_27.TU.AmTr_v1.0_scaffold00025.133 evm_27.TU.AmTr_v1.0_scaffold00039.21 evm_27.TU.AmTr_v1.0_scaffold00027.142 evm_27.TU.AmTr_v1.0_scaffold00111.45 evm_27.TU.AmTr_v1.0_scaffold00159.14 evm_27.TU.AmTr_v1.0_scaffold00072.24 evm_27.TU.AmTr_v1.0_scaffold00045.285 evm_27.TU.AmTr_v1.0_scaffold00038.55 evm_27.TU.AmTr_v1.0_scaffold00026.95 evm_27.TU.AmTr_v1.0_scaffold00056.106
evm_27.TU.AmTr_v1.0_scaffold00069.197 evm_27.TU.AmTr_v1.0_scaffold00021.168 evm_27.TU.AmTr_v1.0_scaffold00021.182 evm_27.TU.AmTr_v1.0_scaffold00003.255 evm_27.TU.AmTr_v1.0_scaffold00009.214 evm_27.TU.AmTr_v1.0_scaffold00031.112 evm_27.TU.AmTr_v1.0_scaffold00009.255 evm_27.TU.AmTr_v1.0_scaffold00051.88 evm_27.TU.AmTr_v1.0_scaffold00214.3 evm_27.TU.AmTr_v1.0_scaffold00010.497 evm_27.TU.AmTr_v1.0_scaffold00009.323 evm_27.TU.AmTr_v1.0_scaffold00017.244 evm_27.TU.AmTr_v1.0_scaffold00024.208 evm_27.TU.AmTr_v1.0_scaffold00166.40 evm_27.TU.AmTr_v1.0_scaffold00003.306 evm_27.TU.AmTr_v1.0_scaffold00025.152 evm_27.TU.AmTr_v1.0_scaffold00014.43 evm_27.TU.AmTr_v1.0_scaffold00089.87 evm_27.TU.AmTr_v1.0_scaffold00007.81 evm_27.TU.AmTr_v1.0_scaffold00010.43 evm_27.TU.AmTr_v1.0_scaffold00049.51 evm_27.TU.AmTr_v1.0_scaffold00039.205 evm_27.TU.AmTr_v1.0_scaffold00008.39 evm_27.TU.AmTr_v1.0_scaffold00048.185 evm_27.TU.AmTr_v1.0_scaffold00038.236
evm_27.TU.AmTr_v1.0_scaffold00045.295 evm_27.TU.AmTr_v1.0_scaffold00053.167 evm_27.TU.AmTr_v1.0_scaffold00011.13 evm_27.TU.AmTr_v1.0_scaffold00182.22 evm_27.TU.AmTr_v1.0_scaffold00021.34 evm_27.TU.AmTr_v1.0_scaffold00002.526 evm_27.TU.AmTr_v1.0_scaffold00028.17 evm_27.TU.AmTr_v1.0_scaffold00019.51 evm_27.TU.AmTr_v1.0_scaffold00019.7 evm_27.TU.AmTr_v1.0_scaffold00012.222 evm_27.TU.AmTr_v1.0_scaffold00163.15 evm_27.TU.AmTr_v1.0_scaffold00072.113 evm_27.TU.AmTr_v1.0_scaffold00094.7 evm_27.TU.AmTr_v1.0_scaffold00077.222 evm_27.TU.AmTr_v1.0_scaffold00001.356 evm_27.TU.AmTr_v1.0_scaffold00018.118 evm_27.TU.AmTr_v1.0_scaffold00024.81 evm_27.TU.AmTr_v1.0_scaffold00112.32 evm_27.TU.AmTr_v1.0_scaffold00038.88 evm_27.TU.AmTr_v1.0_scaffold00066.15 evm_27.TU.AmTr_v1.0_scaffold00146.65 evm_27.TU.AmTr_v1.0_scaffold00013.5 evm_27.TU.AmTr_v1.0_scaffold00015.8 evm_27.TU.AmTr_v1.0_scaffold00041.81 evm_27.TU.AmTr_v1.0_scaffold00228.1
evm_27.TU.AmTr_v1.0_scaffold00068.160 evm_27.TU.AmTr_v1.0_scaffold00014.139 evm_27.TU.AmTr_v1.0_scaffold00109.113 evm_27.TU.AmTr_v1.0_scaffold00014.51 evm_27.TU.AmTr_v1.0_scaffold00044.126 evm_27.TU.AmTr_v1.0_scaffold00044.170 evm_27.TU.AmTr_v1.0_scaffold00079.125 evm_27.TU.AmTr_v1.0_scaffold00074.39 evm_27.TU.AmTr_v1.0_scaffold00011.130 evm_27.TU.AmTr_v1.0_scaffold00001.338 evm_27.TU.AmTr_v1.0_scaffold00013.277 evm_27.TU.AmTr_v1.0_scaffold00029.135 evm_27.TU.AmTr_v1.0_scaffold00135.55 evm_27.TU.AmTr_v1.0_scaffold00049.126 evm_27.TU.AmTr_v1.0_scaffold00036.151 evm_27.TU.AmTr_v1.0_scaffold00048.150 evm_27.TU.AmTr_v1.0_scaffold00029.183 evm_27.TU.AmTr_v1.0_scaffold00041.26 evm_27.TU.AmTr_v1.0_scaffold00008.53 evm_27.TU.AmTr_v1.0_scaffold00040.194 evm_27.TU.AmTr_v1.0_scaffold00003.6 evm_27.TU.AmTr_v1.0_scaffold00156.42 evm_27.TU.AmTr_v1.0_scaffold00003.302 evm_27.TU.AmTr_v1.0_scaffold00002.646 evm_27.TU.AmTr_v1.0_scaffold00089.110
evm_27.TU.AmTr_v1.0_scaffold00062.80 evm_27.TU.AmTr_v1.0_scaffold00090.109 evm_27.TU.AmTr_v1.0_scaffold00111.99 evm_27.TU.AmTr_v1.0_scaffold00024.144 evm_27.TU.AmTr_v1.0_scaffold00019.42 evm_27.TU.AmTr_v1.0_scaffold00019.254 evm_27.TU.AmTr_v1.0_scaffold00008.52 evm_27.TU.AmTr_v1.0_scaffold00002.192 evm_27.TU.AmTr_v1.0_scaffold00035.15 evm_27.TU.AmTr_v1.0_scaffold00017.41 evm_27.TU.AmTr_v1.0_scaffold00049.208 evm_27.TU.AmTr_v1.0_scaffold00025.231 evm_27.TU.AmTr_v1.0_scaffold00045.189 evm_27.TU.AmTr_v1.0_scaffold00024.112 evm_27.TU.AmTr_v1.0_scaffold00025.404 evm_27.TU.AmTr_v1.0_scaffold00087.3 evm_27.TU.AmTr_v1.0_scaffold03306.1 evm_27.TU.AmTr_v1.0_scaffold00001.50 evm_27.TU.AmTr_v1.0_scaffold00029.296 evm_27.TU.AmTr_v1.0_scaffold00019.126 evm_27.TU.AmTr_v1.0_scaffold00057.240 evm_27.TU.AmTr_v1.0_scaffold00059.62 evm_27.TU.AmTr_v1.0_scaffold00018.114 evm_27.TU.AmTr_v1.0_scaffold00174.16 evm_27.TU.AmTr_v1.0_scaffold00092.22
evm_27.TU.AmTr_v1.0_scaffold00055.144 evm_27.TU.AmTr_v1.0_scaffold00077.177 evm_27.TU.AmTr_v1.0_scaffold00002.160 evm_27.TU.AmTr_v1.0_scaffold00151.12 evm_27.TU.AmTr_v1.0_scaffold00013.46 evm_27.TU.AmTr_v1.0_scaffold00006.102 evm_27.TU.AmTr_v1.0_scaffold00073.15 evm_27.TU.AmTr_v1.0_scaffold00022.325 evm_27.TU.AmTr_v1.0_scaffold00010.538 evm_27.TU.AmTr_v1.0_scaffold00004.33 evm_27.TU.AmTr_v1.0_scaffold00030.166 evm_27.TU.AmTr_v1.0_scaffold00058.58 evm_27.TU.AmTr_v1.0_scaffold00008.195 evm_27.TU.AmTr_v1.0_scaffold00349.3 evm_27.TU.AmTr_v1.0_scaffold00012.352 evm_27.TU.AmTr_v1.0_scaffold00077.118 evm_27.TU.AmTr_v1.0_scaffold00656.1 evm_27.TU.AmTr_v1.0_scaffold00059.208 evm_27.TU.AmTr_v1.0_scaffold00111.44 evm_27.TU.AmTr_v1.0_scaffold00157.52 evm_27.TU.AmTr_v1.0_scaffold00020.33 evm_27.TU.AmTr_v1.0_scaffold00131.24 evm_27.TU.AmTr_v1.0_scaffold00058.176 evm_27.TU.AmTr_v1.0_scaffold00016.41 evm_27.TU.AmTr_v1.0_scaffold00034.102
evm_27.TU.AmTr_v1.0_scaffold00001.237 evm_27.TU.AmTr_v1.0_scaffold00070.108 evm_27.TU.AmTr_v1.0_scaffold00002.514 evm_27.TU.AmTr_v1.0_scaffold00012.27 evm_27.TU.AmTr_v1.0_scaffold00002.60 evm_27.TU.AmTr_v1.0_scaffold00111.65 evm_27.TU.AmTr_v1.0_scaffold00120.47 evm_27.TU.AmTr_v1.0_scaffold00044.163 evm_27.TU.AmTr_v1.0_scaffold00026.137 evm_27.TU.AmTr_v1.0_scaffold00055.128 evm_27.TU.AmTr_v1.0_scaffold00002.17 evm_27.TU.AmTr_v1.0_scaffold00055.64 evm_27.TU.AmTr_v1.0_scaffold00011.49 evm_27.TU.AmTr_v1.0_scaffold00016.313 evm_27.TU.AmTr_v1.0_scaffold00056.110 evm_27.TU.AmTr_v1.0_scaffold00003.355 evm_27.TU.AmTr_v1.0_scaffold00007.114 evm_27.TU.AmTr_v1.0_scaffold00019.393 evm_27.TU.AmTr_v1.0_scaffold00024.198 evm_27.TU.AmTr_v1.0_scaffold00018.32 evm_27.TU.AmTr_v1.0_scaffold00007.327 evm_27.TU.AmTr_v1.0_scaffold00117.66 evm_27.TU.AmTr_v1.0_scaffold00059.34 evm_27.TU.AmTr_v1.0_scaffold00058.86 evm_27.TU.AmTr_v1.0_scaffold00105.25
evm_27.TU.AmTr_v1.0_scaffold00001.47 evm_27.TU.AmTr_v1.0_scaffold00018.153 evm_27.TU.AmTr_v1.0_scaffold00071.7 evm_27.TU.AmTr_v1.0_scaffold00030.74 evm_27.TU.AmTr_v1.0_scaffold00062.134 evm_27.TU.AmTr_v1.0_scaffold00054.72 evm_27.TU.AmTr_v1.0_scaffold00019.394 evm_27.TU.AmTr_v1.0_scaffold00076.39 evm_27.TU.AmTr_v1.0_scaffold00037.91 evm_27.TU.AmTr_v1.0_scaffold00008.225 evm_27.TU.AmTr_v1.0_scaffold00023.78 evm_27.TU.AmTr_v1.0_scaffold00077.123 evm_27.TU.AmTr_v1.0_scaffold00190.16 evm_27.TU.AmTr_v1.0_scaffold00142.52 evm_27.TU.AmTr_v1.0_scaffold00131.79 evm_27.TU.AmTr_v1.0_scaffold00050.43 evm_27.TU.AmTr_v1.0_scaffold00024.156 evm_27.TU.AmTr_v1.0_scaffold00065.128 evm_27.TU.AmTr_v1.0_scaffold00114.9 evm_27.TU.AmTr_v1.0_scaffold00025.130 evm_27.TU.AmTr_v1.0_scaffold00077.225 evm_27.TU.AmTr_v1.0_scaffold00058.111 evm_27.TU.AmTr_v1.0_scaffold00157.42 evm_27.TU.AmTr_v1.0_scaffold00025.411 evm_27.TU.AmTr_v1.0_scaffold00075.32
evm_27.TU.AmTr_v1.0_scaffold00065.38 evm_27.TU.AmTr_v1.0_scaffold00037.72 evm_27.TU.AmTr_v1.0_scaffold00021.98 evm_27.TU.AmTr_v1.0_scaffold00024.278 evm_27.TU.AmTr_v1.0_scaffold00041.251 evm_27.TU.AmTr_v1.0_scaffold00119.33 evm_27.TU.AmTr_v1.0_scaffold00159.11 evm_27.TU.AmTr_v1.0_scaffold00051.89 evm_27.TU.AmTr_v1.0_scaffold00001.459 evm_27.TU.AmTr_v1.0_scaffold00053.185 evm_27.TU.AmTr_v1.0_scaffold00068.99 evm_27.TU.AmTr_v1.0_scaffold00010.239 evm_27.TU.AmTr_v1.0_scaffold01463.1 evm_27.TU.AmTr_v1.0_scaffold00049.10 evm_27.TU.AmTr_v1.0_scaffold00013.203 evm_27.TU.AmTr_v1.0_scaffold00003.303 evm_27.TU.AmTr_v1.0_scaffold00162.28 evm_27.TU.AmTr_v1.0_scaffold00024.323 evm_27.TU.AmTr_v1.0_scaffold00026.33 evm_27.TU.AmTr_v1.0_scaffold00109.68 evm_27.TU.AmTr_v1.0_scaffold00068.96 evm_27.TU.AmTr_v1.0_scaffold00184.23 evm_27.TU.AmTr_v1.0_scaffold00049.81 evm_27.TU.AmTr_v1.0_scaffold05602.1 evm_27.TU.AmTr_v1.0_scaffold00040.87
evm_27.TU.AmTr_v1.0_scaffold00024.290 evm_27.TU.AmTr_v1.0_scaffold00014.29 evm_27.TU.AmTr_v1.0_scaffold00041.66 evm_27.TU.AmTr_v1.0_scaffold00002.368 evm_27.TU.AmTr_v1.0_scaffold00077.111 evm_27.TU.AmTr_v1.0_scaffold00026.124 evm_27.TU.AmTr_v1.0_scaffold00017.173 evm_27.TU.AmTr_v1.0_scaffold00040.109 evm_27.TU.AmTr_v1.0_scaffold00024.204 evm_27.TU.AmTr_v1.0_scaffold00080.77 evm_27.TU.AmTr_v1.0_scaffold00721.1 evm_27.TU.AmTr_v1.0_scaffold00045.196 evm_27.TU.AmTr_v1.0_scaffold00089.57 evm_27.TU.AmTr_v1.0_scaffold00096.46 evm_27.TU.AmTr_v1.0_scaffold00060.13 evm_27.TU.AmTr_v1.0_scaffold00227.5 evm_27.TU.AmTr_v1.0_scaffold00059.206 evm_27.TU.AmTr_v1.0_scaffold00117.62 evm_27.TU.AmTr_v1.0_scaffold00061.15 evm_27.TU.AmTr_v1.0_scaffold00021.78 evm_27.TU.AmTr_v1.0_scaffold00019.313 evm_27.TU.AmTr_v1.0_scaffold00011.168 evm_27.TU.AmTr_v1.0_scaffold00065.98 evm_27.TU.AmTr_v1.0_scaffold00066.24 evm_27.TU.AmTr_v1.0_scaffold00009.123
evm_27.TU.AmTr_v1.0_scaffold00154.40 evm_27.TU.AmTr_v1.0_scaffold00014.129 evm_27.TU.AmTr_v1.0_scaffold00009.396 evm_27.TU.AmTr_v1.0_scaffold00061.54 evm_27.TU.AmTr_v1.0_scaffold00108.6 evm_27.TU.AmTr_v1.0_scaffold00003.18 evm_27.TU.AmTr_v1.0_scaffold00061.44 evm_27.TU.AmTr_v1.0_scaffold00032.279 evm_27.TU.AmTr_v1.0_scaffold00106.98 evm_27.TU.AmTr_v1.0_scaffold00005.121 evm_27.TU.AmTr_v1.0_scaffold00003.40 evm_27.TU.AmTr_v1.0_scaffold00040.58 evm_27.TU.AmTr_v1.0_scaffold00059.125 evm_27.TU.AmTr_v1.0_scaffold02857.1 evm_27.TU.AmTr_v1.0_scaffold00026.3 evm_27.TU.AmTr_v1.0_scaffold00024.292 evm_27.TU.AmTr_v1.0_scaffold00023.18 evm_27.TU.AmTr_v1.0_scaffold00017.253 evm_27.TU.AmTr_v1.0_scaffold00038.8 evm_27.TU.AmTr_v1.0_scaffold00085.97 evm_27.TU.AmTr_v1.0_scaffold00049.187 evm_27.TU.AmTr_v1.0_scaffold00009.9 evm_27.TU.AmTr_v1.0_scaffold00060.15 evm_27.TU.AmTr_v1.0_scaffold00002.422 evm_27.TU.AmTr_v1.0_scaffold00066.247
evm_27.TU.AmTr_v1.0_scaffold00022.221 evm_27.TU.AmTr_v1.0_scaffold00009.147 evm_27.TU.AmTr_v1.0_scaffold00003.379 evm_27.TU.AmTr_v1.0_scaffold00011.155 evm_27.TU.AmTr_v1.0_scaffold00048.167 evm_27.TU.AmTr_v1.0_scaffold00006.295 evm_27.TU.AmTr_v1.0_scaffold00001.26 evm_27.TU.AmTr_v1.0_scaffold00073.47 evm_27.TU.AmTr_v1.0_scaffold00092.158 evm_27.TU.AmTr_v1.0_scaffold00025.8 evm_27.TU.AmTr_v1.0_scaffold00086.91 evm_27.TU.AmTr_v1.0_scaffold00040.63 evm_27.TU.AmTr_v1.0_scaffold00007.140 evm_27.TU.AmTr_v1.0_scaffold00003.43 evm_27.TU.AmTr_v1.0_scaffold00101.79 evm_27.TU.AmTr_v1.0_scaffold00106.31 evm_27.TU.AmTr_v1.0_scaffold00148.45 evm_27.TU.AmTr_v1.0_scaffold00161.2 evm_27.TU.AmTr_v1.0_scaffold00170.16 evm_27.TU.AmTr_v1.0_scaffold00007.147 evm_27.TU.AmTr_v1.0_scaffold00002.653 evm_27.TU.AmTr_v1.0_scaffold00138.24 evm_27.TU.AmTr_v1.0_scaffold00030.153 evm_27.TU.AmTr_v1.0_scaffold00046.151 evm_27.TU.AmTr_v1.0_scaffold00157.5
evm_27.TU.AmTr_v1.0_scaffold00101.112 evm_27.TU.AmTr_v1.0_scaffold00021.24 evm_27.TU.AmTr_v1.0_scaffold00064.33 evm_27.TU.AmTr_v1.0_scaffold00002.376 evm_27.TU.AmTr_v1.0_scaffold00025.76 evm_27.TU.AmTr_v1.0_scaffold00142.5 evm_27.TU.AmTr_v1.0_scaffold00167.21 evm_27.TU.AmTr_v1.0_scaffold00092.121 evm_27.TU.AmTr_v1.0_scaffold00263.1 evm_27.TU.AmTr_v1.0_scaffold00012.227 evm_27.TU.AmTr_v1.0_scaffold00139.16 evm_27.TU.AmTr_v1.0_scaffold00069.100 evm_27.TU.AmTr_v1.0_scaffold00002.666 evm_27.TU.AmTr_v1.0_scaffold00025.399 evm_27.TU.AmTr_v1.0_scaffold00061.49 evm_27.TU.AmTr_v1.0_scaffold00049.224 evm_27.TU.AmTr_v1.0_scaffold00174.18 evm_27.TU.AmTr_v1.0_scaffold00061.148 evm_27.TU.AmTr_v1.0_scaffold00022.79 evm_27.TU.AmTr_v1.0_scaffold00032.240 evm_27.TU.AmTr_v1.0_scaffold00040.292 evm_27.TU.AmTr_v1.0_scaffold00056.203 evm_27.TU.AmTr_v1.0_scaffold00032.177 evm_27.TU.AmTr_v1.0_scaffold00021.59 evm_27.TU.AmTr_v1.0_scaffold00118.24
evm_27.TU.AmTr_v1.0_scaffold00040.113 evm_27.TU.AmTr_v1.0_scaffold00196.1 evm_27.TU.AmTr_v1.0_scaffold00002.320 evm_27.TU.AmTr_v1.0_scaffold00002.299 evm_27.TU.AmTr_v1.0_scaffold00021.111 evm_27.TU.AmTr_v1.0_scaffold00007.190 evm_27.TU.AmTr_v1.0_scaffold00010.494 evm_27.TU.AmTr_v1.0_scaffold00026.37 evm_27.TU.AmTr_v1.0_scaffold00137.16 evm_27.TU.AmTr_v1.0_scaffold00056.59 evm_27.TU.AmTr_v1.0_scaffold00068.23 evm_27.TU.AmTr_v1.0_scaffold00008.210 evm_27.TU.AmTr_v1.0_scaffold00127.22 evm_27.TU.AmTr_v1.0_scaffold00026.101 evm_27.TU.AmTr_v1.0_scaffold00045.300 evm_27.TU.AmTr_v1.0_scaffold00036.107 evm_27.TU.AmTr_v1.0_scaffold00030.177 evm_27.TU.AmTr_v1.0_scaffold00032.16 evm_27.TU.AmTr_v1.0_scaffold00042.69 evm_27.TU.AmTr_v1.0_scaffold00075.34 evm_27.TU.AmTr_v1.0_scaffold00057.262 evm_27.TU.AmTr_v1.0_scaffold00012.186 evm_27.TU.AmTr_v1.0_scaffold00143.24 evm_27.TU.AmTr_v1.0_scaffold00068.138 evm_27.TU.AmTr_v1.0_scaffold00016.94
evm_27.TU.AmTr_v1.0_scaffold00030.228 evm_27.TU.AmTr_v1.0_scaffold00009.333 evm_27.TU.AmTr_v1.0_scaffold00001.100 evm_27.TU.AmTr_v1.0_scaffold00105.37 evm_27.TU.AmTr_v1.0_scaffold00033.80 evm_27.TU.AmTr_v1.0_scaffold00002.182 evm_27.TU.AmTr_v1.0_scaffold00248.3 evm_27.TU.AmTr_v1.0_scaffold00084.28 evm_27.TU.AmTr_v1.0_scaffold00020.109 evm_27.TU.AmTr_v1.0_scaffold00024.168 evm_27.TU.AmTr_v1.0_scaffold00013.240 evm_27.TU.AmTr_v1.0_scaffold00072.108 evm_27.TU.AmTr_v1.0_scaffold00040.102 evm_27.TU.AmTr_v1.0_scaffold00048.14 evm_27.TU.AmTr_v1.0_scaffold00076.31 evm_27.TU.AmTr_v1.0_scaffold00012.249 evm_27.TU.AmTr_v1.0_scaffold00104.35 evm_27.TU.AmTr_v1.0_scaffold00032.207 evm_27.TU.AmTr_v1.0_scaffold00056.195 evm_27.TU.AmTr_v1.0_scaffold00038.193 evm_27.TU.AmTr_v1.0_scaffold00059.176 evm_27.TU.AmTr_v1.0_scaffold00104.60 evm_27.TU.AmTr_v1.0_scaffold00099.39 evm_27.TU.AmTr_v1.0_scaffold00040.184 evm_27.TU.AmTr_v1.0_scaffold00024.251
evm_27.TU.AmTr_v1.0_scaffold00025.376 evm_27.TU.AmTr_v1.0_scaffold00197.18 evm_27.TU.AmTr_v1.0_scaffold00189.5 evm_27.TU.AmTr_v1.0_scaffold00077.158 evm_27.TU.AmTr_v1.0_scaffold00059.165 evm_27.TU.AmTr_v1.0_scaffold00103.7 evm_27.TU.AmTr_v1.0_scaffold00126.53 evm_27.TU.AmTr_v1.0_scaffold00023.48 evm_27.TU.AmTr_v1.0_scaffold00032.259 evm_27.TU.AmTr_v1.0_scaffold00061.108 evm_27.TU.AmTr_v1.0_scaffold00013.151 evm_27.TU.AmTr_v1.0_scaffold00059.4 evm_27.TU.AmTr_v1.0_scaffold00029.318 evm_27.TU.AmTr_v1.0_scaffold00030.15 evm_27.TU.AmTr_v1.0_scaffold00156.25 evm_27.TU.AmTr_v1.0_scaffold00173.7 evm_27.TU.AmTr_v1.0_scaffold00026.43 evm_27.TU.AmTr_v1.0_scaffold00049.49 evm_27.TU.AmTr_v1.0_scaffold00025.202 evm_27.TU.AmTr_v1.0_scaffold00149.68 evm_27.TU.AmTr_v1.0_scaffold00071.106 evm_27.TU.AmTr_v1.0_scaffold00044.58 evm_27.TU.AmTr_v1.0_scaffold00136.37 evm_27.TU.AmTr_v1.0_scaffold00025.119 evm_27.TU.AmTr_v1.0_scaffold00058.158
evm_27.TU.AmTr_v1.0_scaffold00058.157 evm_27.TU.AmTr_v1.0_scaffold00014.48 evm_27.TU.AmTr_v1.0_scaffold00059.7 evm_27.TU.AmTr_v1.0_scaffold00002.184 evm_27.TU.AmTr_v1.0_scaffold00221.7 evm_27.TU.AmTr_v1.0_scaffold00021.186 evm_27.TU.AmTr_v1.0_scaffold00067.195 evm_27.TU.AmTr_v1.0_scaffold00032.254 evm_27.TU.AmTr_v1.0_scaffold00059.250 evm_27.TU.AmTr_v1.0_scaffold00086.18 evm_27.TU.AmTr_v1.0_scaffold00135.32 evm_27.TU.AmTr_v1.0_scaffold00002.480 evm_27.TU.AmTr_v1.0_scaffold00024.287 evm_27.TU.AmTr_v1.0_scaffold00024.297 evm_27.TU.AmTr_v1.0_scaffold00028.53 evm_27.TU.AmTr_v1.0_scaffold00040.168 evm_27.TU.AmTr_v1.0_scaffold00016.353 evm_27.TU.AmTr_v1.0_scaffold00069.84 evm_27.TU.AmTr_v1.0_scaffold00011.164 evm_27.TU.AmTr_v1.0_scaffold00036.122 evm_27.TU.AmTr_v1.0_scaffold00018.146 evm_27.TU.AmTr_v1.0_scaffold00142.55 evm_27.TU.AmTr_v1.0_scaffold00006.241 evm_27.TU.AmTr_v1.0_scaffold00164.38 evm_27.TU.AmTr_v1.0_scaffold00017.262
evm_27.TU.AmTr_v1.0_scaffold00153.13 evm_27.TU.AmTr_v1.0_scaffold00047.149 evm_27.TU.AmTr_v1.0_scaffold00047.170 evm_27.TU.AmTr_v1.0_scaffold00077.168 evm_27.TU.AmTr_v1.0_scaffold00119.66 evm_27.TU.AmTr_v1.0_scaffold00065.142 evm_27.TU.AmTr_v1.0_scaffold00046.7 evm_27.TU.AmTr_v1.0_scaffold00074.8 evm_27.TU.AmTr_v1.0_scaffold00032.191 evm_27.TU.AmTr_v1.0_scaffold00006.165 evm_27.TU.AmTr_v1.0_scaffold00016.42 evm_27.TU.AmTr_v1.0_scaffold00010.179 evm_27.TU.AmTr_v1.0_scaffold00007.14 evm_27.TU.AmTr_v1.0_scaffold00100.36 evm_27.TU.AmTr_v1.0_scaffold00058.68 evm_27.TU.AmTr_v1.0_scaffold00053.165 evm_27.TU.AmTr_v1.0_scaffold00101.77 evm_27.TU.AmTr_v1.0_scaffold00077.202 evm_27.TU.AmTr_v1.0_scaffold00009.310 evm_27.TU.AmTr_v1.0_scaffold00005.159 evm_27.TU.AmTr_v1.0_scaffold00154.5 evm_27.TU.AmTr_v1.0_scaffold00007.50 evm_27.TU.AmTr_v1.0_scaffold00053.121 evm_27.TU.AmTr_v1.0_scaffold00078.143 evm_27.TU.AmTr_v1.0_scaffold00145.17
evm_27.TU.AmTr_v1.0_scaffold00188.9 evm_27.TU.AmTr_v1.0_scaffold00038.99 evm_27.TU.AmTr_v1.0_scaffold00129.28 evm_27.TU.AmTr_v1.0_scaffold00055.72 evm_27.TU.AmTr_v1.0_scaffold00073.62 evm_27.TU.AmTr_v1.0_scaffold00068.154 evm_27.TU.AmTr_v1.0_scaffold00032.71 evm_27.TU.AmTr_v1.0_scaffold00025.38 evm_27.TU.AmTr_v1.0_scaffold00019.392 evm_27.TU.AmTr_v1.0_scaffold00009.83 evm_27.TU.AmTr_v1.0_scaffold00033.111 evm_27.TU.AmTr_v1.0_scaffold00110.118 evm_27.TU.AmTr_v1.0_scaffold00074.68 evm_27.TU.AmTr_v1.0_scaffold00051.42 evm_27.TU.AmTr_v1.0_scaffold02740.1 evm_27.TU.AmTr_v1.0_scaffold00019.437 evm_27.TU.AmTr_v1.0_scaffold03418.1 evm_27.TU.AmTr_v1.0_scaffold00045.250 evm_27.TU.AmTr_v1.0_scaffold00019.85 evm_27.TU.AmTr_v1.0_scaffold00011.220 evm_27.TU.AmTr_v1.0_scaffold00038.235 evm_27.TU.AmTr_v1.0_scaffold00070.107 evm_27.TU.AmTr_v1.0_scaffold00148.49 evm_27.TU.AmTr_v1.0_scaffold00047.52 evm_27.TU.AmTr_v1.0_scaffold00002.292
evm_27.TU.AmTr_v1.0_scaffold00135.30 evm_27.TU.AmTr_v1.0_scaffold00022.341 evm_27.TU.AmTr_v1.0_scaffold00034.92 evm_27.TU.AmTr_v1.0_scaffold00142.23 evm_27.TU.AmTr_v1.0_scaffold01010.1 evm_27.TU.AmTr_v1.0_scaffold00118.3 evm_27.TU.AmTr_v1.0_scaffold00049.278 evm_27.TU.AmTr_v1.0_scaffold00021.62 evm_27.TU.AmTr_v1.0_scaffold00031.16 evm_27.TU.AmTr_v1.0_scaffold00063.39 evm_27.TU.AmTr_v1.0_scaffold04619.1 evm_27.TU.AmTr_v1.0_scaffold01576.1 evm_27.TU.AmTr_v1.0_scaffold00026.15 evm_27.TU.AmTr_v1.0_scaffold00016.166 evm_27.TU.AmTr_v1.0_scaffold00007.384 evm_27.TU.AmTr_v1.0_scaffold00036.102 evm_27.TU.AmTr_v1.0_scaffold00052.21 evm_27.TU.AmTr_v1.0_scaffold00026.117 evm_27.TU.AmTr_v1.0_scaffold00069.23 evm_27.TU.AmTr_v1.0_scaffold00009.363 evm_27.TU.AmTr_v1.0_scaffold00003.318 evm_27.TU.AmTr_v1.0_scaffold00023.65 evm_27.TU.AmTr_v1.0_scaffold00024.98 evm_27.TU.AmTr_v1.0_scaffold00103.51 evm_27.TU.AmTr_v1.0_scaffold00070.56
evm_27.TU.AmTr_v1.0_scaffold00077.70 evm_27.TU.AmTr_v1.0_scaffold00012.24 evm_27.TU.AmTr_v1.0_scaffold00017.269 evm_27.TU.AmTr_v1.0_scaffold00065.123 evm_27.TU.AmTr_v1.0_scaffold00003.267 evm_27.TU.AmTr_v1.0_scaffold04495.3 evm_27.TU.AmTr_v1.0_scaffold00045.289 evm_27.TU.AmTr_v1.0_scaffold00012.113 evm_27.TU.AmTr_v1.0_scaffold00013.209 evm_27.TU.AmTr_v1.0_scaffold00092.81 evm_27.TU.AmTr_v1.0_scaffold00059.191 evm_27.TU.AmTr_v1.0_scaffold00058.53 evm_27.TU.AmTr_v1.0_scaffold00023.248 evm_27.TU.AmTr_v1.0_scaffold00073.57 evm_27.TU.AmTr_v1.0_scaffold00022.172 evm_27.TU.AmTr_v1.0_scaffold00012.369 evm_27.TU.AmTr_v1.0_scaffold00001.494 evm_27.TU.AmTr_v1.0_scaffold01428.1 evm_27.TU.AmTr_v1.0_scaffold00151.9 evm_27.TU.AmTr_v1.0_scaffold00005.110 evm_27.TU.AmTr_v1.0_scaffold00041.237 evm_27.TU.AmTr_v1.0_scaffold00004.269 evm_27.TU.AmTr_v1.0_scaffold00029.73 evm_27.TU.AmTr_v1.0_scaffold00134.10 evm_27.TU.AmTr_v1.0_scaffold00042.43
evm_27.TU.AmTr_v1.0_scaffold00120.31 evm_27.TU.AmTr_v1.0_scaffold00067.220 evm_27.TU.AmTr_v1.0_scaffold00057.70 evm_27.TU.AmTr_v1.0_scaffold00095.74 evm_27.TU.AmTr_v1.0_scaffold00012.207 evm_27.TU.AmTr_v1.0_scaffold00002.671 evm_27.TU.AmTr_v1.0_scaffold00069.50 evm_27.TU.AmTr_v1.0_scaffold00163.10 evm_27.TU.AmTr_v1.0_scaffold00022.349 evm_27.TU.AmTr_v1.0_scaffold00025.50 evm_27.TU.AmTr_v1.0_scaffold00044.197 evm_27.TU.AmTr_v1.0_scaffold00030.145 evm_27.TU.AmTr_v1.0_scaffold00049.5 evm_27.TU.AmTr_v1.0_scaffold00067.26 evm_27.TU.AmTr_v1.0_scaffold00033.43 evm_27.TU.AmTr_v1.0_scaffold00039.200 evm_27.TU.AmTr_v1.0_scaffold00092.1 evm_27.TU.AmTr_v1.0_scaffold00007.118 evm_27.TU.AmTr_v1.0_scaffold00146.47 evm_27.TU.AmTr_v1.0_scaffold00033.63 evm_27.TU.AmTr_v1.0_scaffold00013.264 evm_27.TU.AmTr_v1.0_scaffold00086.108 evm_27.TU.AmTr_v1.0_scaffold00039.53 evm_27.TU.AmTr_v1.0_scaffold00032.161 evm_27.TU.AmTr_v1.0_scaffold00022.376
evm_27.TU.AmTr_v1.0_scaffold00027.84 evm_27.TU.AmTr_v1.0_scaffold00021.9 evm_27.TU.AmTr_v1.0_scaffold00021.54 evm_27.TU.AmTr_v1.0_scaffold00061.162 evm_27.TU.AmTr_v1.0_scaffold00029.338 evm_27.TU.AmTr_v1.0_scaffold00022.106 evm_27.TU.AmTr_v1.0_scaffold00069.202 evm_27.TU.AmTr_v1.0_scaffold00019.109 evm_27.TU.AmTr_v1.0_scaffold00077.88 evm_27.TU.AmTr_v1.0_scaffold00479.1 evm_27.TU.AmTr_v1.0_scaffold00056.111 evm_27.TU.AmTr_v1.0_scaffold00009.223 evm_27.TU.AmTr_v1.0_scaffold00089.25 evm_27.TU.AmTr_v1.0_scaffold00012.375 evm_27.TU.AmTr_v1.0_scaffold00002.26 evm_27.TU.AmTr_v1.0_scaffold00014.108 evm_27.TU.AmTr_v1.0_scaffold00001.343 evm_27.TU.AmTr_v1.0_scaffold00032.48 evm_27.TU.AmTr_v1.0_scaffold00001.265 evm_27.TU.AmTr_v1.0_scaffold00099.95 evm_27.TU.AmTr_v1.0_scaffold00089.36 evm_27.TU.AmTr_v1.0_scaffold00032.163 evm_27.TU.AmTr_v1.0_scaffold00008.134 evm_27.TU.AmTr_v1.0_scaffold00059.35 evm_27.TU.AmTr_v1.0_scaffold00042.17
evm_27.TU.AmTr_v1.0_scaffold00131.12 evm_27.TU.AmTr_v1.0_scaffold00206.4 evm_27.TU.AmTr_v1.0_scaffold00020.14 evm_27.TU.AmTr_v1.0_scaffold00024.8 evm_27.TU.AmTr_v1.0_scaffold00016.290 evm_27.TU.AmTr_v1.0_scaffold00077.211 evm_27.TU.AmTr_v1.0_scaffold00160.5 evm_27.TU.AmTr_v1.0_scaffold00095.57 evm_27.TU.AmTr_v1.0_scaffold00065.196 evm_27.TU.AmTr_v1.0_scaffold00088.80 evm_27.TU.AmTr_v1.0_scaffold00010.98 evm_27.TU.AmTr_v1.0_scaffold00041.255 evm_27.TU.AmTr_v1.0_scaffold00024.246 evm_27.TU.AmTr_v1.0_scaffold00095.106 evm_27.TU.AmTr_v1.0_scaffold00177.3 evm_27.TU.AmTr_v1.0_scaffold00021.163 evm_27.TU.AmTr_v1.0_scaffold00045.297 evm_27.TU.AmTr_v1.0_scaffold00171.43 evm_27.TU.AmTr_v1.0_scaffold00003.177 evm_27.TU.AmTr_v1.0_scaffold00059.102 evm_27.TU.AmTr_v1.0_scaffold00019.248 evm_27.TU.AmTr_v1.0_scaffold00022.108 evm_27.TU.AmTr_v1.0_scaffold00095.112 evm_27.TU.AmTr_v1.0_scaffold00010.355 evm_27.TU.AmTr_v1.0_scaffold00024.102
evm_27.TU.AmTr_v1.0_scaffold00186.14 evm_27.TU.AmTr_v1.0_scaffold00135.64 evm_27.TU.AmTr_v1.0_scaffold00106.65 evm_27.TU.AmTr_v1.0_scaffold00064.7 evm_27.TU.AmTr_v1.0_scaffold02613.1 evm_27.TU.AmTr_v1.0_scaffold00129.50 evm_27.TU.AmTr_v1.0_scaffold00057.124 evm_27.TU.AmTr_v1.0_scaffold00071.193 evm_27.TU.AmTr_v1.0_scaffold00009.129 evm_27.TU.AmTr_v1.0_scaffold00285.2 evm_27.TU.AmTr_v1.0_scaffold00055.6 evm_27.TU.AmTr_v1.0_scaffold00057.180 evm_27.TU.AmTr_v1.0_scaffold00037.70 evm_27.TU.AmTr_v1.0_scaffold00064.92 evm_27.TU.AmTr_v1.0_scaffold00074.48 evm_27.TU.AmTr_v1.0_scaffold00081.27 evm_27.TU.AmTr_v1.0_scaffold00013.193 evm_27.TU.AmTr_v1.0_scaffold00111.129 evm_27.TU.AmTr_v1.0_scaffold00059.231 evm_27.TU.AmTr_v1.0_scaffold00069.71 evm_27.TU.AmTr_v1.0_scaffold00048.125 evm_27.TU.AmTr_v1.0_scaffold00090.92 evm_27.TU.AmTr_v1.0_scaffold00033.72 evm_27.TU.AmTr_v1.0_scaffold00015.50 evm_27.TU.AmTr_v1.0_scaffold00001.242
evm_27.TU.AmTr_v1.0_scaffold00002.7 evm_27.TU.AmTr_v1.0_scaffold00129.66 evm_27.TU.AmTr_v1.0_scaffold00049.132 evm_27.TU.AmTr_v1.0_scaffold00024.34 evm_27.TU.AmTr_v1.0_scaffold00002.620 evm_27.TU.AmTr_v1.0_scaffold00137.12 evm_27.TU.AmTr_v1.0_scaffold00003.326 evm_27.TU.AmTr_v1.0_scaffold00083.36 evm_27.TU.AmTr_v1.0_scaffold00024.258 evm_27.TU.AmTr_v1.0_scaffold00019.29 evm_27.TU.AmTr_v1.0_scaffold00003.59 evm_27.TU.AmTr_v1.0_scaffold00175.15 evm_27.TU.AmTr_v1.0_scaffold00073.34 evm_27.TU.AmTr_v1.0_scaffold00129.61 evm_27.TU.AmTr_v1.0_scaffold00103.100 evm_27.TU.AmTr_v1.0_scaffold00066.262 evm_27.TU.AmTr_v1.0_scaffold00012.45 evm_27.TU.AmTr_v1.0_scaffold00080.56 evm_27.TU.AmTr_v1.0_scaffold00171.37 evm_27.TU.AmTr_v1.0_scaffold00059.132 evm_27.TU.AmTr_v1.0_scaffold00164.19 evm_27.TU.AmTr_v1.0_scaffold00136.39 evm_27.TU.AmTr_v1.0_scaffold00019.98 evm_27.TU.AmTr_v1.0_scaffold00058.29 evm_27.TU.AmTr_v1.0_scaffold00117.58
evm_27.TU.AmTr_v1.0_scaffold00104.57 evm_27.TU.AmTr_v1.0_scaffold00035.39 evm_27.TU.AmTr_v1.0_scaffold00279.1 evm_27.TU.AmTr_v1.0_scaffold00036.63 evm_27.TU.AmTr_v1.0_scaffold00138.58 evm_27.TU.AmTr_v1.0_scaffold00069.141 evm_27.TU.AmTr_v1.0_scaffold00070.69 evm_27.TU.AmTr_v1.0_scaffold00007.144 evm_27.TU.AmTr_v1.0_scaffold00029.323 evm_27.TU.AmTr_v1.0_scaffold00052.79 evm_27.TU.AmTr_v1.0_scaffold00060.132 evm_27.TU.AmTr_v1.0_scaffold00305.1 evm_27.TU.AmTr_v1.0_scaffold00045.305 evm_27.TU.AmTr_v1.0_scaffold00044.28 evm_27.TU.AmTr_v1.0_scaffold00122.42 evm_27.TU.AmTr_v1.0_scaffold00016.367 evm_27.TU.AmTr_v1.0_scaffold00005.182 evm_27.TU.AmTr_v1.0_scaffold00109.139 evm_27.TU.AmTr_v1.0_scaffold00140.26 evm_27.TU.AmTr_v1.0_scaffold00149.49 evm_27.TU.AmTr_v1.0_scaffold00018.175 evm_27.TU.AmTr_v1.0_scaffold00013.217 evm_27.TU.AmTr_v1.0_scaffold00040.217 evm_27.TU.AmTr_v1.0_scaffold00104.16 evm_27.TU.AmTr_v1.0_scaffold00057.147
evm_27.TU.AmTr_v1.0_scaffold00039.210 evm_27.TU.AmTr_v1.0_scaffold00068.131 evm_27.TU.AmTr_v1.0_scaffold00065.149 evm_27.TU.AmTr_v1.0_scaffold00056.231 evm_27.TU.AmTr_v1.0_scaffold00003.345 evm_27.TU.AmTr_v1.0_scaffold00025.331 evm_27.TU.AmTr_v1.0_scaffold00024.313 evm_27.TU.AmTr_v1.0_scaffold00088.10 evm_27.TU.AmTr_v1.0_scaffold00126.30 evm_27.TU.AmTr_v1.0_scaffold00054.62 evm_27.TU.AmTr_v1.0_scaffold00109.70 evm_27.TU.AmTr_v1.0_scaffold00027.147 evm_27.TU.AmTr_v1.0_scaffold00034.73 evm_27.TU.AmTr_v1.0_scaffold00089.58 evm_27.TU.AmTr_v1.0_scaffold00158.4 evm_27.TU.AmTr_v1.0_scaffold00340.1 evm_27.TU.AmTr_v1.0_scaffold00142.4 evm_27.TU.AmTr_v1.0_scaffold00004.66 evm_27.TU.AmTr_v1.0_scaffold00095.143 evm_27.TU.AmTr_v1.0_scaffold00116.17 evm_27.TU.AmTr_v1.0_scaffold00014.97 evm_27.TU.AmTr_v1.0_scaffold00165.19 evm_27.TU.AmTr_v1.0_scaffold00001.180 evm_27.TU.AmTr_v1.0_scaffold00090.22 evm_27.TU.AmTr_v1.0_scaffold00057.123
evm_27.TU.AmTr_v1.0_scaffold00119.79 evm_27.TU.AmTr_v1.0_scaffold00092.42 evm_27.TU.AmTr_v1.0_scaffold01132.1 evm_27.TU.AmTr_v1.0_scaffold00053.85 evm_27.TU.AmTr_v1.0_scaffold00044.57 evm_27.TU.AmTr_v1.0_scaffold00088.150 evm_27.TU.AmTr_v1.0_scaffold00068.25 evm_27.TU.AmTr_v1.0_scaffold00057.168 evm_27.TU.AmTr_v1.0_scaffold00012.9 evm_27.TU.AmTr_v1.0_scaffold00021.38 evm_27.TU.AmTr_v1.0_scaffold00071.33 evm_27.TU.AmTr_v1.0_scaffold00024.103 evm_27.TU.AmTr_v1.0_scaffold00107.50 evm_27.TU.AmTr_v1.0_scaffold00102.27 evm_27.TU.AmTr_v1.0_scaffold00067.1 evm_27.TU.AmTr_v1.0_scaffold00140.2 evm_27.TU.AmTr_v1.0_scaffold00001.171 evm_27.TU.AmTr_v1.0_scaffold00038.16 evm_27.TU.AmTr_v1.0_scaffold00006.324 evm_27.TU.AmTr_v1.0_scaffold00101.124 evm_27.TU.AmTr_v1.0_scaffold00021.162 evm_27.TU.AmTr_v1.0_scaffold00004.1 evm_27.TU.AmTr_v1.0_scaffold00022.116 evm_27.TU.AmTr_v1.0_scaffold00030.157 evm_27.TU.AmTr_v1.0_scaffold00052.50
evm_27.TU.AmTr_v1.0_scaffold00041.87 evm_27.TU.AmTr_v1.0_scaffold00065.33 evm_27.TU.AmTr_v1.0_scaffold00101.129 evm_27.TU.AmTr_v1.0_scaffold00120.13 evm_27.TU.AmTr_v1.0_scaffold00022.346 evm_27.TU.AmTr_v1.0_scaffold00062.237 evm_27.TU.AmTr_v1.0_scaffold00015.85 evm_27.TU.AmTr_v1.0_scaffold00008.112 evm_27.TU.AmTr_v1.0_scaffold00154.35 evm_27.TU.AmTr_v1.0_scaffold00016.371 evm_27.TU.AmTr_v1.0_scaffold00022.203 evm_27.TU.AmTr_v1.0_scaffold00022.305 evm_27.TU.AmTr_v1.0_scaffold00176.31 evm_27.TU.AmTr_v1.0_scaffold00006.134 evm_27.TU.AmTr_v1.0_scaffold00071.42 evm_27.TU.AmTr_v1.0_scaffold00041.162 evm_27.TU.AmTr_v1.0_scaffold00058.25 evm_27.TU.AmTr_v1.0_scaffold00014.147 evm_27.TU.AmTr_v1.0_scaffold00024.186 evm_27.TU.AmTr_v1.0_scaffold00029.18 evm_27.TU.AmTr_v1.0_scaffold00164.8 evm_27.TU.AmTr_v1.0_scaffold00005.254 evm_27.TU.AmTr_v1.0_scaffold00007.319 evm_27.TU.AmTr_v1.0_scaffold00002.512 evm_27.TU.AmTr_v1.0_scaffold00145.30

Regulon: evm_27.TU.AmTr_v1.0_scaffold00006.175 targets
